Organism: Solanum lycopersicum

Receptors in cell-cell communication lists:
D3TI69: listed by PlantPhoneDB; from orthologs
GPA1 (Guanine nucleotide-binding protein alpha-1 subunit): listed by PlantPhoneDB; from orthologs
K4B3G9: listed by PlantPhoneDB; from orthologs
K4C709: listed by PlantPhoneDB; from orthologs
K4CAK8: listed by PlantPhoneDB; from orthologs
K4CKR2: listed by PlantPhoneDB; from orthologs
K4CTZ5: listed by PlantPhoneDB; from orthologs
K4D5E1: listed by PlantPhoneDB; from orthologs
K4DFH6: listed by PlantPhoneDB; from orthologs
LOC101262795: listed by PlantPhoneDB; from orthologs
ht2: listed by PlantPhoneDB; from orthologs

Ligand: K4AZR5